# RNA biosynthesis > organelle machinery > RNA polymerase activities > plastid-encoded RNA polymerase (PEP) complex > essential co-factor components > component PAP3/TAC10

Organism: Digitaria exilis
Source: MapMan bin assignment (PLAZA 5.0)

Genes assigned to this bin (2):
- Dexi5A01G0035740
- Dexi5B01G0035730

Identifier: 15.6.1.2.2.3
Parent bin: RNA biosynthesis > organelle machinery > RNA polymerase activities > plastid-encoded RNA polymerase (PEP) complex > essential co-factor components
